Cationic antimicrobial peptide (CAMP) resistance - Sediminibacterium planctonicum
KEGG pathway sedt01503
Organism: Sediminibacterium planctonicum (Prokaryotes > Bacteria > Bacteroidota > Sediminibacterium)
Projected from a reference pathway through KEGG orthologs, so not all of it need apply to this organism.
Class: Human Diseases > Drug resistance: antimicrobial

[Interactions and regulation (reference wiring, genes placed by orthology)]
Key: -> activation, -| inhibition, => induced expression, =| repressed expression, --- binding, -+- dissociation, ..> indirect effect, -/- lost interaction, ... state change.
TEGAF0_11490 [acrA]/TEGAF0_21020 [acrA] --- TEGAF0_21650 [acrB]
lpxA -> KDO2-lipid A

[Genes]
TEGAF0_20490: peptidyl-prolyl cis-trans isomerase [K03767; EC 5.2.1.8]
TEGAF0_11490: hemolysin D [K03585]
TEGAF0_21020: hemolysin D [K03585]
TEGAF0_21650: acriflavin resistance protein [K18138]
lpxA (TEGAF0_14730): acyl-[acyl-carrier-protein]--UDP-N-acetylglucosamine O-acyltransferase [K00677; EC 2.3.1.129]
